L-arginine biosynthesis in Flavobacterium cutihirudinis

Class: Amino-acid biosynthesis. Proteins placed by automatic annotation (unreviewed entries).

Sub-pathway: N(2)-acetyl-L-ornithine from L-glutamate
Step 2 of 4: acetylglutamate kinase (EC 2.7.2.8). Genes: argB (BD847_0671, A0A3D9G0K8)
  N-acetyl-L-glutamate + ATP = N-acetyl-L-glutamyl 5-phosphate + ADP [RHEA:14629]
Step 3 of 4: N-acetyl-gamma-glutamyl-phosphate reductase (EC 1.2.1.38). Genes: argC (BD847_0666, A0A3D9G0U9)
  N-acetyl-L-glutamate 5-semialdehyde + phosphate + NADP(+) = N-acetyl-L-glutamyl 5-phosphate + NADPH + H(+) [RHEA:21588]

Sub-pathway: carbamoyl phosphate from bicarbonate
Step 1 of 1: carbamoyl-phosphate synthase (glutamine-hydrolyzing) (EC 6.3.5.5). Genes: carA (BD847_3919, A0A3D9FKS1)
  hydrogencarbonate + L-glutamine + 2 ATP + H2O = carbamoyl phosphate + L-glutamate + 2 ADP + phosphate + 2 H(+) [RHEA:18633]
  L-glutamine + H2O = L-glutamate + NH4(+) [RHEA:15889]

Sub-pathway: L-arginine from L-ornithine and carbamoyl phosphate
Step 3 of 3: argininosuccinate lyase (EC 4.3.2.1). Genes: argH (BD847_0674, A0A3D9G0J0)
  2-(N(omega)-L-arginino)succinate = fumarate + L-arginine [RHEA:24020]

Not placed at a step:
Member: N-succinylornithine carbamoyltransferase (EC 2.1.3.11). Genes: argF' (BD847_0670, A0A3D9G2E2)
  N(2)-succinyl-L-ornithine + carbamoyl phosphate = N(2)-succinyl-L-citrulline + phosphate + H(+) [RHEA:25884]
Other members. Genes: BD847_0665 (A0A3D9G2F0)
